Organism: Saccharum spontaneum
Source: MapMan bin assignment (PLAZA 5.0)

Genes assigned to this bin (1):
- Sspon.07G0032460-2D

MapMan bin: Cell cycle organisation > mitosis and meiosis > meiotic recombination > meiotic crossover > class II interference-insensitive crossover pathway > MUS81-independent pathway > crosslink repair helicase (HRQ1)
Identifier: 13.3.5.5.2.2.3
Parent bin: Cell cycle organisation > mitosis and meiosis > meiotic recombination > meiotic crossover > class II interference-insensitive crossover pathway > MUS81-independent pathway
